Tetrahydrobiopterin biosynthesis in Urocynchramus pylzowi

Class: Cofactor biosynthesis. Proteins placed by automatic annotation (unreviewed entries).

Other members. Genes: Pts (UROPYL_R04839, A0A7K5TCE0)
